One subsystem of Lactobacillus kefiri strain KR (Tjmoutinho/Lactobacillus), a genome-scale metabolic model of Lentilactobacillus kefiri: 11 reactions and 7 genes.
The model file names no subsystems; reactions are grouped by the subsystem or pathway that their identifiers have in BiGG, VMH, KEGG or MetaCyc, so a group may be only a fragment of its pathway.

1. 5-methyltetrahydrofolate:NADP+ oxidoreductase, EC 1.5.1.20
   NADP + 5-Methyltetrahydrofolate ⇌ NADPH + H+ + 5-10-Methylenetetrahydrofolate  (cytosol)
   Genes: 33962_._3_._peg_._1658

2. 5,10-methylenetetrahydrofolate:NADP+ oxidoreductase, EC 1.5.1.5
   NADP + 5-10-Methylenetetrahydrofolate ⇌ NADPH + 5-10-Methenyltetrahydrofolate  (cytosol)
   Genes: 33962_._3_._peg_._472 and 33962_._3_._peg_._472

3. 5,10-Methenyltetrahydrofolate 5-hydrolase(decyclizing), EC 3.5.4.9
   H2O + 5-10-Methenyltetrahydrofolate ⇌ H+ + 10-Formyltetrahydrofolate  (cytosol)
   Genes: 33962_._3_._peg_._694 or (33962_._3_._peg_._472 and 33962_._3_._peg_._472)

4. Formate:tetrahydrofolate ligase (ADP-forming), EC 6.3.4.3
   ATP + Formate + Tetrahydrofolate ⇌ ADP + Phosphate + 10-Formyltetrahydrofolate  (cytosol)
   Genes: 33962_._3_._peg_._694

5. rxn03005, EC 2.1.2.2
   2 H+ + Tetrahydrofolate + N-Formyl-GAR ⇌ H2O + 5-10-Methenyltetrahydrofolate + GAR  (cytosol)
   Genes: 33962_._3_._peg_._44

6. S-Aminomethyldihydrolipoylprotein:(6S)-tetrahydrofolate aminomethyltransferase (ammonia-forming), EC 2.1.2.10
   H2O + 5-10-Methenyltetrahydrofolate ⇌ H+ + 5-Formyltetrahydrofolate  (cytosol)
   Genes: 33962_._3_._peg_._44

7. 5-Formyltetrahydrofolate:L-glutamate N-formiminotransferase, EC 2.1.2.5
   L-Glutamate + 5-Formyltetrahydrofolate ⇌ H+ + Tetrahydrofolate + N-Formyl-L-glutamate  (cytosol)
   Genes: 33962_._3_._peg_._460

8. 5,6,7,8-Tetrahydrofolate:NADP+ oxidoreductase, EC 1.5.1.3
   NADP + Tetrahydrofolate ⇌ NADPH + H+ + Dihydrofolate  (cytosol)
   Genes: 33962_._3_._peg_._662

9. Dihydrofolate:NADP+ oxidoreductase, EC 1.5.1.3
   NADP + Dihydrofolate ⇌ NADPH + H+ + Folate  (cytosol)
   Genes: 33962_._3_._peg_._662

10. 5-Formyltetrahydrofolate cyclo-ligase (ADP-forming), EC 6.3.3.2
   ATP + 5-Formyltetrahydrofolate → ADP + Phosphate + 5-10-Methenyltetrahydrofolate  (cytosol)
   Genes: 33962_._3_._peg_._493

11. 5-methyltetrahydrofolate:NAD+ oxidoreductase, EC 1.5.1.20
   NAD + 5-Methyltetrahydrofolate ⇌ NADH + H+ + 5-10-Methylenetetrahydrofolate  (cytosol)
   Genes: 33962_._3_._peg_._1658

Subsystem: One carbon pool by folate